Organism: Hyphomicrobium denitrificans 1NES1. Proteins placed by automatic annotation (unreviewed entries).

Sub-pathway: glycine from L-serine
Step 1 of 1: glycine hydroxymethyltransferase (EC 2.1.2.1). Genes: glyA (HYPDE_33018, N0BCL8)
  (6R)-5,10-methylene-5,6,7,8-tetrahydrofolate + glycine + H2O = (6S)-5,6,7,8-tetrahydrofolate + L-serine [RHEA:15481]

Pathway: glycine biosynthesis (amino-acid biosynthesis) in Hyphomicrobium denitrificans 1NES1.
